Organism: Litchfieldia salsa. Proteins placed by automatic annotation (unreviewed entries).

Member: aldose 1-epimerase (EC 5.1.3.3). Genes: SAMN05216565_105212 (A0A1H0UWA4)
  alpha-D-glucose = beta-D-glucose [RHEA:10264]

Pathway: hexose metabolism (carbohydrate metabolism) in Litchfieldia salsa.
